Carbapenem biosynthesis - Brachybacterium vulturis
KEGG pathway brz00332
Organism: Brachybacterium vulturis (Prokaryotes > Bacteria > Actinomycetota > Brachybacterium)
The steps and any description are KEGG's general ones. This genome's genes are matched to them by orthology.
Only part of this genome's gene assignments is listed here.
Class: Metabolism > Biosynthesis of other secondary metabolites

Carbapenems are broad-spectrum beta-lactam antibiotics, which are often considered as the antibiotics of last resort. A naturally occurring carbapenem, thienamycin, was first discovered in Streptomyces cattleya. This diagram shows how a simple carbapenem, carbapenem-3-carboxylate, is synthesized from malonyl-CoA and pyrroline-5-carboxylate. For structurally complex carbapenems, such as thienamycin, olivanic acid, epi-thienamycin and carbapenems of the OA-6129 group, uncertainty remains about the mechanism and timing for the inversion of the C-5 carbapenam bridgehead, the desaturation of the C-2/C-3 bond and the attachment of the C-2 and C-6 side chains.

## Reactions
  L-Glutamate => L-Glutamyl 5-phosphate. ATP + L-Glutamate <=> ADP + L-Glutamyl 5-phosphate (R00239, EC 2.7.2.11). Catalysed by glutamate 5-kinase: CFK38_09775.
  L-Glutamyl 5-phosphate => L-Glutamate 5-semialdehyde. L-Glutamate 5-semialdehyde + Orthophosphate + NADP+ <=> L-Glutamyl 5-phosphate + NADPH + H+ (R03313, EC 1.2.1.41). Catalysed by glutamate-5-semialdehyde dehydrogenase: CFK38_09780.
